CTP biosynthesis via de novo pathway in Fasciola hepatica

Class: Pyrimidine metabolism. Proteins placed by automatic annotation (unreviewed entries).

Sub-pathway: CTP from UDP
Step 2 of 2: CTP synthase (glutamine hydrolyzing) (EC 6.3.4.2). Genes: D915_001161 (A0A4E0RKT6)
  UTP + L-glutamine + ATP + H2O = CTP + L-glutamate + ADP + phosphate + 2 H(+) [RHEA:26426]
